L-leucine biosynthesis in Microbacterium foliorum

Class: Amino-acid biosynthesis. Proteins placed by automatic annotation (unreviewed entries).

Sub-pathway: L-leucine from 3-methyl-2-oxobutanoate
Step 1 of 4: 2-isopropylmalate synthase (EC 2.3.3.13). Genes: leuA (RN50_02247, A0A0F0KGT0)
  3-methyl-2-oxobutanoate + acetyl-CoA + H2O = (2S)-2-isopropylmalate + CoA + H(+) [RHEA:21524]
Step 2 of 4: 3-isopropylmalate dehydratase (EC 4.2.1.33). Genes: leuD (RN50_02960, A0A0F0KBT1), leuC (RN50_02961, A0A0F0KCH7)
  (2R,3S)-3-isopropylmalate = (2S)-2-isopropylmalate [RHEA:32287]
Step 3 of 4: 3-isopropylmalate dehydrogenase (EC 1.1.1.85). Genes: leuB (RN50_02987, A0A0F0KAH8)
  (2R,3S)-3-isopropylmalate + NAD(+) = 4-methyl-2-oxopentanoate + CO2 + NADH [RHEA:32271]
Step 4 of 4: branched-chain-amino-acid transaminase (EC 2.6.1.42). Genes: ilvE (RN50_02986, A0A0F0KAB3)
  L-isoleucine + 2-oxoglutarate = (S)-3-methyl-2-oxopentanoate + L-glutamate [RHEA:24801]
  L-leucine + 2-oxoglutarate = 4-methyl-2-oxopentanoate + L-glutamate [RHEA:18321]
  L-valine + 2-oxoglutarate = 3-methyl-2-oxobutanoate + L-glutamate [RHEA:24813]
